RNA processing > organelle machinery > pre-mRNA splicing > mitochondrial RNA splicing > group-II intron splicing > splicing factor (MISF26)
Panicum hallii, MapMan bin assignment (PLAZA 5.0)

Identifier: 16.11.4.2.1.10
Parent bin: RNA processing > organelle machinery > pre-mRNA splicing > mitochondrial RNA splicing > group-II intron splicing

Genes assigned to this bin (1):
- Pahal.5G489600
